Organism: Sediminibacillus dalangtanensis DP4-553-S, genome GCF_017792025.1 (Bacilli); 8 of 13 orthologous groups of one pathway present.

- PanB, Ketopantoate hydroxymethyltransferase (COG0413; EC 2.1.2.11): ERJ70_RS10250 (WP_209369045.1, 285 aa)
- PanE, Ketopantoate reductase (COG1893; EC 1.1.1.169): ERJ70_RS02535 (WP_209366947.1, 346 aa), ERJ70_RS08465 (WP_209368590.1, 296 aa), ERJ70_RS14270 (WP_209365485.1, 302 aa)
- PanD, Aspartate 1-decarboxylase (COG0853; EC 4.1.1.11): ERJ70_RS10240 (WP_209369042.1, 127 aa)
- PanC, Pantothenate synthetase (pantoate--beta-alanine ligase, AMP-forming) (COG0414; EC 6.3.2.1): ERJ70_RS10245 (WP_209369043.1, 289 aa)
- CoaA, Pantothenate kinase (COG1072; EC 2.7.1.33): ERJ70_RS10940 (WP_209364927.1, 313 aa)
- CoaBC, Phosphopantothenoylcysteine synthetase (COG0452; EC 4.1.1.36;EC 6.3.2.5): ERJ70_RS08715 (WP_209368654.1, 404 aa)
- CoaD, Phosphopantetheine adenylyltransferase (COG0669; EC 2.7.7.3): ERJ70_RS08420 (WP_209368576.1, 159 aa)
- CoaE, Dephospho-CoA kinase (COG0237; EC 2.7.1.24): ERJ70_RS12590 (WP_209365192.1, 200 aa)
Not found in this genome: GadA (COG0076), aPPS (COG1701), PanK (COG5146), PoK (COG1829), CAB4 (COG1019)

Pathway or system: Pantothenate/CoA biosynthesis.
